# Akap7
Organism: Mus musculus (translated from human by orthology)
Evidence: text mining, prediction, high-throughput screens or automatic expansion of pathway diagrams; not curated as such by hand
Identifier: O55074
Protein name: A-kinase anchor protein 7 isoform alpha

Text-mined or predicted regulation:
1. Ar (Androgen receptor) regulates transcription of Akap7 [HTRIdb, ReMap, DoRothEA confidence D; PMID 20610535]
2. Transcription factors without a cited paper, each regulates transcription of Akap7: Cebpa, Ctcf, E2f1, Ets1, Fos, Foxa1, Gata2, Gata3, Hnf4a, Runx1, Spi1, Stat1, Tfap2c, Vdr [PAZAR, DoRothEA confidence D]; Cebpb, Foxa2, Foxp1, Hoxb13, Kmt2a, Mbd1, Nanog, Otx2 [ReMap, DoRothEA confidence D]; Onecut1 [JASPAR, ReMap, DoRothEA confidence C]